Target: Crhbp
Organism: Mus musculus (translated from human by orthology)
Identifier: Q60571
Protein name: Corticotropin-releasing hormone-binding protein

Regulation collected from pathway and interaction resources:
- Esr1 (Estrogen receptor) induces transcription of Crhbp [ExTRI, GOA, PAZAR, RegNetwork, TRED, TRRUST, DoRothEA confidence A; PMID 15345745]
- Esr2 (Estrogen receptor beta) represses transcription of Crhbp [ExTRI, GOA, RegNetwork, TRED, DoRothEA confidence D; PMID 15345745]